Organism: Chloroherpeton thalassium ATCC 35110, genome GCF_000020525.1 (Chlorobiota); 10 of 21 orthologous groups of one pathway present.

- TufA, Translation elongation factor EF-Tu, a GTPase (COG0050): CTHA_RS05665 (WP_012499634.1, 393 aa)
- Pth, Peptidyl-tRNA hydrolase (COG0193; EC 3.1.1.29): CTHA_RS03555 (WP_012499243.1, 202 aa)
- PrfA, Protein chain release factor RF1 (COG0216): CTHA_RS05990 (WP_012499696.1, 358 aa)
- Efp, Translation elongation factor P (EF-P)/translation initiation factor 5A (eIF-5A) (COG0231): CTHA_RS03640 (WP_012499258.1, 188 aa)
- Tsf, Translation elongation factor EF-Ts (COG0264): CTHA_RS02705 (WP_012499083.1, 289 aa)
- InfC, Translation initiation factor IF-3 (COG0290): CTHA_RS10440 (WP_012500532.1, 222 aa)
- InfA, Translation initiation factor IF-1 (COG0361): CTHA_RS05780 (WP_012499657.1, 72 aa)
- FusA, Translation elongation factor EF-G, a GTPase (COG0480): CTHA_RS05660 (WP_012499633.1, 705 aa), CTHA_RS07370 (WP_012499957.1, 695 aa)
- InfB, Translation initiation factor IF-2, a GTPase (COG0532): CTHA_RS02400 (WP_012499022.1, 1097 aa)
- PrfB, Protein chain release factor PrfB (COG1186): CTHA_RS06965 (WP_012499879.1, 366 aa), CTHA_RS13765 (WP_012501175.1, 144 aa)
Not found in this genome: SUI1 (COG0023), SUI2 (COG1093), GCD2 (COG1184), eRF1 (COG1503), GCD7 (COG1601), TIF6 (COG1976), EFB1 (COG2092), SelB (COG3276), PrfC (COG4108), TEF1 (COG5256), GCD11 (COG5257)

Pathway or system: Translation factors.
